Biotin metabolism - Dolichospermum compactum
KEGG pathway dcm00780
Organism: Dolichospermum compactum (Prokaryotes > Bacteria > Cyanobacteriota > Dolichospermum)
Derived from the reference map by orthology, which does not show that the pathway is active here.
Only part of this genome's gene assignments is listed here.
Class: Metabolism > Metabolism of cofactors and vitamins

[Biotin biosynthesis, BioU pathway, pimeloyl-ACP/CoA => biotin (module M00950, complete in this genome)]
Step 1: Pimeloyl-[acyl-carrier protein] => 8-Amino-7-oxononanoate. Pimeloyl-[acyl-carrier protein] + L-Alanine <=> 8-Amino-7-oxononanoate + Acyl-carrier protein + CO2 (R10124, EC 2.3.1.47). Catalysed by 8-amino-7-oxononanoate synthase: NIES806_31080.
Step 2: New starting compound: Pimeloyl-CoA => 8-Amino-7-oxononanoate. Pimeloyl-CoA + L-Alanine <=> 8-Amino-7-oxononanoate + CoA + CO2 (R03210, EC 2.3.1.47). Catalysed by 8-amino-7-oxononanoate synthase: NIES806_31080.
Step 3: 8-Amino-7-oxononanoate => 8-Amino-7-(carboxyamino)nonanoate. 8-Amino-7-oxononanoate + Protein lysine + CO2 <=> 8-Amino-7-(carboxyamino)nonanoate + [Protein]-(S)-2-amino-6-oxohexanoate (R12935, EC 2.6.1.121). Catalysed by 8-amino-7-oxononanoate carboxylating dehydrogenase: NIES806_42070.
Step 4: 8-Amino-7-(carboxyamino)nonanoate => Dethiobiotin. 8-Amino-7-(carboxyamino)nonanoate + ATP <=> Dethiobiotin + ADP + Orthophosphate (R12934, EC 6.3.3.3). Catalysed by dethiobiotin synthetase: NIES806_22440.
Step 5: Dethiobiotin => Biotin. Dethiobiotin + Sulfur donor + 2 S-Adenosyl-L-methionine + 2 e- + 2 H+ <=> Biotin + 2 L-Methionine + 2 5'-Deoxyadenosine (R01078, EC 2.8.1.6). Catalysed by biotin synthase: NIES806_46650.

[Pimeloyl-ACP biosynthesis, BioC-BioH pathway, malonyl-ACP => pimeloyl-ACP (module M00572, partly present)]
Step 1: Malonyl-[acyl-carrier protein] => Malonyl-[acp] methyl ester. Reaction R09543.
Step 2: Malonyl-[acp] methyl ester => 3-Ketoglutaryl-[acp] methyl ester. Malonyl-[acp] methyl ester + Malonyl-[acyl-carrier protein] <=> 3-Ketoglutaryl-[acp] methyl ester + CO2 + Acyl-carrier protein (R10115, EC 2.3.1.179). Catalysed by 3-oxoacyl-[acyl-carrier-protein] synthase II: NIES806_29320, NIES806_42430.
Step 3: 3-Ketoglutaryl-[acp] methyl ester => 3-Hydroxyglutaryl-[acp] methyl ester. 3-Ketoglutaryl-[acp] methyl ester + NADPH + H+ <=> 3-Hydroxyglutaryl-[acp] methyl ester + NADP+ (R10116, EC 1.1.1.100). Catalysed by 3-oxoacyl-[acyl-carrier protein] reductase: NIES806_02880, NIES806_21370.
Step 4: 3-Hydroxyglutaryl-[acp] methyl ester => Enoylglutaryl-[acp] methyl ester. 3-Hydroxyglutaryl-[acp] methyl ester <=> Enoylglutaryl-[acp] methyl ester + H2O (R10117, EC 4.2.1.59). Catalysed by 3-hydroxyacyl-[acyl-carrier-protein] dehydratase: NIES806_13750.
Step 5: Enoylglutaryl-[acp] methyl ester => Glutaryl-[acp] methyl ester. Enoylglutaryl-[acp] methyl ester + NADPH + H+ <=> Glutaryl-[acp] methyl ester + NADP+ (R10118, EC 1.3.1.10). Catalysed by enoyl-[acyl-carrier protein] reductase I: NIES806_34450.
Step 6: Glutaryl-[acp] methyl ester => 3-Ketopimeloyl-[acp] methyl ester. Glutaryl-[acp] methyl ester + Malonyl-[acyl-carrier protein] <=> 3-Ketopimeloyl-[acp] methyl ester + CO2 + Acyl-carrier protein (R10119, EC 2.3.1.179). Catalysed by 3-oxoacyl-[acyl-carrier-protein] synthase II: NIES806_29320, NIES806_42430.
Step 7: 3-Ketopimeloyl-[acp] methyl ester => 3-Hydroxypimeloyl-[acp] methyl ester. 3-Ketopimeloyl-[acp] methyl ester + NADPH + H+ <=> 3-Hydroxypimeloyl-[acp] methyl ester + NADP+ (R10120, EC 1.1.1.100). Catalysed by 3-oxoacyl-[acyl-carrier protein] reductase: NIES806_02880, NIES806_21370.
Step 8: 3-Hydroxypimeloyl-[acp] methyl ester => Enoylpimeloyl-[acp] methyl ester. 3-Hydroxypimeloyl-[acp] methyl ester <=> Enoylpimeloyl-[acp] methyl ester + H2O (R10121, EC 4.2.1.59). Catalysed by 3-hydroxyacyl-[acyl-carrier-protein] dehydratase: NIES806_13750.
Step 9: Enoylpimeloyl-[acp] methyl ester => Pimeloyl-[acyl-carrier protein] methyl ester. Enoylpimeloyl-[acp] methyl ester + NADPH + H+ <=> Pimeloyl-[acyl-carrier protein] methyl ester + NADP+ (R10122, EC 1.3.1.10). Catalysed by enoyl-[acyl-carrier protein] reductase I: NIES806_34450.
Step 10: Pimeloyl-[acyl-carrier protein] methyl ester => Pimeloyl-[acyl-carrier protein]. Reaction R09725.

[Further reactions]
- 7,8-Diaminononanoate => Dethiobiotin. ATP + 7,8-Diaminononanoate + CO2 <=> ADP + Orthophosphate + Dethiobiotin (R03182, EC 6.3.3.3). Catalysed by dethiobiotin synthetase: NIES806_22440.
- Biotin => Biotinyl-5'-AMP. ATP + Biotin <=> Diphosphate + Biotinyl-5'-AMP (R01074, EC 6.3.4.15). Catalysed by BirA family transcriptional regulator, biotin operon repressor / biotin---[acetyl-CoA-carboxylase] ligase: NIES806_04120.
- Biotinyl-5'-AMP => Holo-[carboxylase]. Biotinyl-5'-AMP + Apo-[carboxylase] <=> AMP + Holo-[carboxylase] (R05145, EC 6.3.4.15). Catalysed by BirA family transcriptional regulator, biotin operon repressor / biotin---[acetyl-CoA-carboxylase] ligase: NIES806_04120.

[Modules complete in this genome]
- Biotin biosynthesis, BioU pathway, pimeloyl-ACP/CoA => biotin (M00950)
